# Solute transport > carrier-mediated transport > APC superfamily > AAAP family > amino acid transporter (ANT)

Organism: Carpinus fangiana
Source: MapMan bin assignment (PLAZA 5.0)

Genes assigned to this bin (3):
- Cfa007087
- Cfa020099
- Cfa005367

Identifier: 24.2.3.4.4
Parent bin: Solute transport > carrier-mediated transport > APC superfamily > AAAP family
